Phosphatidylethanolamine biosynthesis in Vibrio fortis

Class: Phospholipid metabolism. Proteins placed by automatic annotation (unreviewed entries).

Sub-pathway: phosphatidylethanolamine from CDP-diacylglycerol
Step 2 of 2: phosphatidylserine decarboxylase (EC 4.1.1.65). Genes: psd (VFDL14_15870, A0A066US43)
  a 1,2-diacyl-sn-glycero-3-phospho-L-serine + H(+) = a 1,2-diacyl-sn-glycero-3-phosphoethanolamine + CO2 [RHEA:20828]
